AMH
Organism: Macaca mulatta

Receptors in cell-cell communication lists:
AMHR2: listed by ConnectomeDB2025; inferred from the human pair; PMID 34155118
EGFR (Epidermal growth factor receptor): listed by ConnectomeDB2025; inferred from the human pair; PMID 8596488